Organism: Mycetocola tolaasinivorans. Proteins placed by automatic annotation (unreviewed entries).

Sub-pathway: protein N(6)-(lipoyl)lysine from octanoyl-[acyl-carrier-protein]
Step 1 of 2: lipoyl(octanoyl) transferase (EC 2.3.1.181). Genes: lipB (D9V32_15845, A0A3L6ZVL4)
  octanoyl-[ACP] + L-lysyl-[protein] = N(6)-octanoyl-L-lysyl-[protein] + holo-[ACP] + H(+) [RHEA:17665]
Step 2 of 2: lipoyl synthase (EC 2.8.1.8). Genes: lipA (D9V32_15840, A0A3L6ZV88)
  [[Fe-S] cluster scaffold protein carrying a second [4Fe-4S](2+) cluster] + N(6)-octanoyl-L-lysyl-[protein] + 2 oxidized [2Fe-2S]-[ferredoxin] + 2 S-adenosyl-L-methionine + 4 H(+) = [[Fe-S] cluster scaffold protein] + N(6)-[(R)-dihydrolipoyl]-L-lysyl-[protein] + 4 Fe(3+) + 2 hydrogen sulfide + 2 5'-deoxyadenosine + 2 L-methionine + 2 reduced [2Fe-2S]-[ferredoxin] [RHEA:16585]

Pathway: protein lipoylation via endogenous pathway (protein modification) in Mycetocola tolaasinivorans.
